Menaquinone biosynthesis in Xanthomonas oryzae pv. oryzae PXO99A

Class: Quinol/quinone metabolism. Proteins placed by automatic annotation (unreviewed entries).

Sub-pathway: menaquinol from 1,4-dihydroxy-2-naphthoate
Step 2 of 2: demethylmenaquinone methyltransferase (EC 2.1.1.163); 2-methoxy-6-polyprenyl-1,4-benzoquinol methylase (EC 2.1.1.201). Genes: ubiE (PXO_04274, A0A0K0GHK3)
  a 2-demethylmenaquinol + S-adenosyl-L-methionine = a menaquinol + S-adenosyl-L-homocysteine + H(+) [RHEA:42640]
  a 2-methoxy-6-(all-trans-polyprenyl)benzene-1,4-diol + S-adenosyl-L-methionine = a 5-methoxy-2-methyl-3-(all-trans-polyprenyl)benzene-1,4-diol + S-adenosyl-L-homocysteine + H(+) [RHEA:28286]
